Glycolysis in Candidatus Formimonas warabiya

Class: Carbohydrate degradation. Proteins placed by automatic annotation (unreviewed entries).

Sub-pathway: D-glyceraldehyde 3-phosphate and glycerone phosphate from D-glucose
Step 1 of 4: hexokinase (EC 2.7.1.1). Genes: DCMF_05985 (A0A3G1L0T3)
  D-fructose + ATP = D-fructose 6-phosphate + ADP + H(+) [RHEA:16125]
Step 3 of 4: 6-phosphofructokinase (EC 2.7.1.11). Genes: pfkA (DCMF_01785, A0A3G1KMM0), pfkA (DCMF_16900, A0A3G1KUV5)
  beta-D-fructose 6-phosphate + ATP = beta-D-fructose 1,6-bisphosphate + ADP + H(+) [RHEA:16109]

Sub-pathway: D-glyceraldehyde 3-phosphate from glycerone phosphate
Step 1 of 1: triose-phosphate isomerase (EC 5.3.1.1). Genes: tpiA (DCMF_14595, A0A3G1KTP6)
  D-glyceraldehyde 3-phosphate = dihydroxyacetone phosphate [RHEA:18585]

Sub-pathway: pyruvate from D-glyceraldehyde 3-phosphate
Step 2 of 5: phosphoglycerate kinase (EC 2.7.2.3). Genes: pgk (DCMF_14600, A0A3G1KTS4)
  (2R)-3-phosphoglycerate + ATP = (2R)-3-phospho-glyceroyl phosphate + ADP [RHEA:14801]
Step 3 of 5: phosphoglycerate mutase (2,3-diphosphoglycerate-dependent) (EC 5.4.2.11); phosphoglycerate mutase (2,3-diphosphoglycerate-independent) (EC 5.4.2.12). Genes: gpmI (DCMF_14590, A0A3G1KTN8)
  (2R)-2-phosphoglycerate = (2R)-3-phosphoglycerate [RHEA:15901]
Step 4 of 5: phosphopyruvate hydratase (EC 4.2.1.11). Genes: eno (DCMF_11075, A0A3G1KS60), eno (DCMF_14585, A0A3G1KTR8)
  (2R)-2-phosphoglycerate = phosphoenolpyruvate + H2O [RHEA:10164]
Step 5 of 5: pyruvate kinase (EC 2.7.1.40). Genes: DCMF_00490 (A0A3G1KMZ4), DCMF_01790 (A0A3G1L0W0)
  pyruvate + ATP = phosphoenolpyruvate + ADP + H(+) [RHEA:18157]
